# Sobic.008G037900 targets

Organism: Sorghum bicolor
Source: PlantRegMap
Method: promoter motif matches that lie in conserved elements or pass the FunTFBS conservation filter

Targets with a functional binding site (FunTFBS) (9):
Sobic.001G204501, Sobic.001G204601, Sobic.001G316800, Sobic.003G078501, Sobic.003G250600, Sobic.004G317401, Sobic.008G107900, Sobic.009G069000, Sobic.009G073000

Targets with a motif in a conserved element (41):
Sobic.005G210000, Sobic.002G261600, Sobic.002G425400, Sobic.001G458200, Sobic.003G379700, Sobic.001G438000, Sobic.010G223600, Sobic.001G260600, Sobic.003G322300, Sobic.001G349300, Sobic.007G041400, Sobic.009G040400, Sobic.005G045400, Sobic.002G177800, Sobic.007G180100, Sobic.009G207200, Sobic.008G028566, Sobic.003G215350, Sobic.002G198900, Sobic.009G207300, Sobic.001G062600, Sobic.006G116801, Sobic.009G136100, Sobic.006G127100, Sobic.001G405300,
Sobic.009G175300, Sobic.009G195300, Sobic.006G164900, Sobic.009G135100, Sobic.010G000800, Sobic.007G091500, Sobic.010G104100, Sobic.010G035300, Sobic.001G143000, Sobic.004G264300, Sobic.004G100200, Sobic.003G322400, Sobic.009G037700, Sobic.001G406700, Sobic.006G243500, Sobic.003G261900
